Protein translocation > nucleus > nuclear pore complex (NPC) > linker subcomplex > scaffold nucleoporin (NUP93)
Beta vulgaris subsp. vulgaris, MapMan bin assignment (MapMan store resource 534)

Identifier: 23.5.1.3.1
Parent bin: Protein translocation > nucleus > nuclear pore complex (NPC) > linker subcomplex

Genes assigned to this bin (1):
- bv3_061880_tcom
